Pentose phosphate pathway in Donghicola eburneus

Class: Carbohydrate degradation. Proteins placed by automatic annotation (unreviewed entries).

Sub-pathway: D-ribose 5-phosphate from D-ribulose 5-phosphate (non-oxidative stage)
Step 1 of 1: ribose-5-phosphate isomerase (EC 5.3.1.6). Genes: rpiA (KARMA_2804, A0A1M4N186)
  aldehydo-D-ribose 5-phosphate = D-ribulose 5-phosphate [RHEA:14657]

Sub-pathway: D-glyceraldehyde 3-phosphate and beta-D-fructose 6-phosphate from D-ribose 5-phosphate and D-xylulose 5-phosphate (non-oxidative stage)
Step 2 of 3: transaldolase (EC 2.2.1.2). Genes: tal (KARMA_1149, A0A1M4MYY0)
  D-sedoheptulose 7-phosphate + D-glyceraldehyde 3-phosphate = D-erythrose 4-phosphate + beta-D-fructose 6-phosphate [RHEA:17053]

Sub-pathway: D-ribulose 5-phosphate from D-glucose 6-phosphate (oxidative stage)
Step 1 of 3: glucose-6-phosphate dehydrogenase (NADP(+)) (EC 1.1.1.49); glucose-6-phosphate dehydrogenase [NAD(P)(+)] (EC 1.1.1.363). Genes: zwf (KARMA_1990, A0A1M4N169)
  D-glucose 6-phosphate + NADP(+) = 6-phospho-D-glucono-1,5-lactone + NADPH + H(+) [RHEA:15841]
Step 2 of 3: 6-phosphogluconolactonase (EC 3.1.1.31). Genes: pgl (KARMA_1991, A0A1M4N1C9)
  6-phospho-D-glucono-1,5-lactone + H2O = 6-phospho-D-gluconate + H(+) [RHEA:12556]
Step 3 of 3: phosphogluconate dehydrogenase (NADP(+)-dependent, decarboxylating) (EC 1.1.1.44). Genes: Pgd (KARMA_1052, A0A1M4MWJ0)
  6-phospho-D-gluconate + NADP(+) = D-ribulose 5-phosphate + CO2 + NADPH [RHEA:10116]
